Phospholipid metabolism in Leptotrichia buccalis C-1013-b

Class: Lipid metabolism. Proteins placed by automatic annotation (unreviewed entries).

Member: acyl phosphate:glycerol-3-phosphate acyltransferase (EC 2.3.1.275). Genes: plsY (Lebu_1270, C7NAH8)
  an acyl phosphate + sn-glycerol 3-phosphate = a 1-acyl-sn-glycero-3-phosphate + phosphate [RHEA:34075]
